One subsystem of AGORA2 Paeniclostridium sordellii UMC4404, a genome-scale metabolic model of Paeniclostridium sordellii UMC4404, version 2.01: 18 reactions and 7 genes.
Reactions are grouped by the subsystem they have in other AGORA2 strains.

1. Hydrolysis of L-alanyl-L-aspartate, EC 3.4.11.23
   L-alanyl-L-aspartate + Water ⇌ L-alanine + L-aspartate  (cytoplasm)
   Genes: Paeniclostridium_sordellii_UMC4404__.RAST.CDS.2121 or Paeniclostridium_sordellii_UMC4404__.RAST.CDS.924 or Paeniclostridium_sordellii_UMC4404__.RAST.CDS.1815 or Paeniclostridium_sordellii_UMC4404__.RAST.CDS.351 or Paeniclostridium_sordellii_UMC4404__.RAST.CDS.2387 or Paeniclostridium_sordellii_UMC4404__.RAST.CDS.2997 or Paeniclostridium_sordellii_UMC4404__.RAST.CDS.1523

2. Hydrolysis of L-alanyl-L-glutamine, EC 3.4.11.23
   L-alanyl-L-glutamine + Water ⇌ L-alanine + L-glutamine  (cytoplasm)
   Genes: Paeniclostridium_sordellii_UMC4404__.RAST.CDS.2121 or Paeniclostridium_sordellii_UMC4404__.RAST.CDS.924 or Paeniclostridium_sordellii_UMC4404__.RAST.CDS.1815 or Paeniclostridium_sordellii_UMC4404__.RAST.CDS.2387 or Paeniclostridium_sordellii_UMC4404__.RAST.CDS.351 or Paeniclostridium_sordellii_UMC4404__.RAST.CDS.2997 or Paeniclostridium_sordellii_UMC4404__.RAST.CDS.1523

3. Hydrolysis of L-alanyl-L-glutamate, EC 3.4.11.23
   L-alanyl-L-glutamate + Water ⇌ L-alanine + L-glutamate  (cytoplasm)
   Genes: Paeniclostridium_sordellii_UMC4404__.RAST.CDS.924 or Paeniclostridium_sordellii_UMC4404__.RAST.CDS.2121 or Paeniclostridium_sordellii_UMC4404__.RAST.CDS.351 or Paeniclostridium_sordellii_UMC4404__.RAST.CDS.2387 or Paeniclostridium_sordellii_UMC4404__.RAST.CDS.1815 or Paeniclostridium_sordellii_UMC4404__.RAST.CDS.2997 or Paeniclostridium_sordellii_UMC4404__.RAST.CDS.1523

4. Hydrolysis of L-alanylglycine, EC 3.4.11.23
   L-alanylglycine + Water ⇌ L-alanine + Glycine  (cytoplasm)
   Genes: Paeniclostridium_sordellii_UMC4404__.RAST.CDS.924 or Paeniclostridium_sordellii_UMC4404__.RAST.CDS.2121 or Paeniclostridium_sordellii_UMC4404__.RAST.CDS.351 or Paeniclostridium_sordellii_UMC4404__.RAST.CDS.2387 or Paeniclostridium_sordellii_UMC4404__.RAST.CDS.1815 or Paeniclostridium_sordellii_UMC4404__.RAST.CDS.2997 or Paeniclostridium_sordellii_UMC4404__.RAST.CDS.1523

5. Hydrolysis of L-alanyl-L-histidine, EC 3.4.11.23
   L-alanyl-L-histidine + Water ⇌ L-alanine + L-histidine  (cytoplasm)
   Genes: Paeniclostridium_sordellii_UMC4404__.RAST.CDS.2121 or Paeniclostridium_sordellii_UMC4404__.RAST.CDS.924 or Paeniclostridium_sordellii_UMC4404__.RAST.CDS.1815 or Paeniclostridium_sordellii_UMC4404__.RAST.CDS.351 or Paeniclostridium_sordellii_UMC4404__.RAST.CDS.2387 or Paeniclostridium_sordellii_UMC4404__.RAST.CDS.2997 or Paeniclostridium_sordellii_UMC4404__.RAST.CDS.1523

6. Hydrolysis of L-alanyl-L-leucine, EC 3.4.11.23
   L-alanyl-L-leucine + Water ⇌ L-alanine + L-leucine  (cytoplasm)
   Genes: Paeniclostridium_sordellii_UMC4404__.RAST.CDS.2121 or Paeniclostridium_sordellii_UMC4404__.RAST.CDS.924 or Paeniclostridium_sordellii_UMC4404__.RAST.CDS.351 or Paeniclostridium_sordellii_UMC4404__.RAST.CDS.2387 or Paeniclostridium_sordellii_UMC4404__.RAST.CDS.1815 or Paeniclostridium_sordellii_UMC4404__.RAST.CDS.2997 or Paeniclostridium_sordellii_UMC4404__.RAST.CDS.1523

7. Hydrolysis of L-alanyl-L-threonine, EC 3.4.11.23
   L-alanyl-L-threonine + Water ⇌ L-alanine + L-threonine  (cytoplasm)
   Genes: Paeniclostridium_sordellii_UMC4404__.RAST.CDS.924 or Paeniclostridium_sordellii_UMC4404__.RAST.CDS.2121 or Paeniclostridium_sordellii_UMC4404__.RAST.CDS.1815 or Paeniclostridium_sordellii_UMC4404__.RAST.CDS.351 or Paeniclostridium_sordellii_UMC4404__.RAST.CDS.2387 or Paeniclostridium_sordellii_UMC4404__.RAST.CDS.2997 or Paeniclostridium_sordellii_UMC4404__.RAST.CDS.1523

8. Hydrolysis of L-methionyl-L-alanine, EC 3.4.11.23
   Water + L-methionyl-L-alanine ⇌ L-alanine + L-methionine  (cytoplasm)
   Genes: Paeniclostridium_sordellii_UMC4404__.RAST.CDS.924 or Paeniclostridium_sordellii_UMC4404__.RAST.CDS.2121 or Paeniclostridium_sordellii_UMC4404__.RAST.CDS.2387 or Paeniclostridium_sordellii_UMC4404__.RAST.CDS.351 or Paeniclostridium_sordellii_UMC4404__.RAST.CDS.1815 or Paeniclostridium_sordellii_UMC4404__.RAST.CDS.2997 or Paeniclostridium_sordellii_UMC4404__.RAST.CDS.1523

9. Hydrolysis of Glycyl-L-methionine, EC 3.4.11.23
   Glycyl-L-methionine + Water ⇌ Glycine + L-methionine  (cytoplasm)
   Genes: Paeniclostridium_sordellii_UMC4404__.RAST.CDS.924 or Paeniclostridium_sordellii_UMC4404__.RAST.CDS.2121 or Paeniclostridium_sordellii_UMC4404__.RAST.CDS.351 or Paeniclostridium_sordellii_UMC4404__.RAST.CDS.2387 or Paeniclostridium_sordellii_UMC4404__.RAST.CDS.1815 or Paeniclostridium_sordellii_UMC4404__.RAST.CDS.2997 or Paeniclostridium_sordellii_UMC4404__.RAST.CDS.1523

10. Hydrolysis of Glycyl-L-asparagine, EC 3.4.11.23
   Glycyl-L-asparagine + Water ⇌ L-asparagine + Glycine  (cytoplasm)
   Genes: Paeniclostridium_sordellii_UMC4404__.RAST.CDS.2121 or Paeniclostridium_sordellii_UMC4404__.RAST.CDS.924 or Paeniclostridium_sordellii_UMC4404__.RAST.CDS.351 or Paeniclostridium_sordellii_UMC4404__.RAST.CDS.2387 or Paeniclostridium_sordellii_UMC4404__.RAST.CDS.1815 or Paeniclostridium_sordellii_UMC4404__.RAST.CDS.2997 or Paeniclostridium_sordellii_UMC4404__.RAST.CDS.1523

11. Hydrolysis of Glycyl-L-aspartate, EC 3.4.11.23
   Glycyl-L-aspartate + Water ⇌ L-aspartate + Glycine  (cytoplasm)
   Genes: Paeniclostridium_sordellii_UMC4404__.RAST.CDS.2121 or Paeniclostridium_sordellii_UMC4404__.RAST.CDS.924 or Paeniclostridium_sordellii_UMC4404__.RAST.CDS.2387 or Paeniclostridium_sordellii_UMC4404__.RAST.CDS.351 or Paeniclostridium_sordellii_UMC4404__.RAST.CDS.1815 or Paeniclostridium_sordellii_UMC4404__.RAST.CDS.2997 or Paeniclostridium_sordellii_UMC4404__.RAST.CDS.1523

12. Hydrolysis of Glycyl-L-glutamine, EC 3.4.11.23
   Glycyl-L-glutamine + Water ⇌ L-glutamine + Glycine  (cytoplasm)
   Genes: Paeniclostridium_sordellii_UMC4404__.RAST.CDS.924 or Paeniclostridium_sordellii_UMC4404__.RAST.CDS.2121 or Paeniclostridium_sordellii_UMC4404__.RAST.CDS.2387 or Paeniclostridium_sordellii_UMC4404__.RAST.CDS.351 or Paeniclostridium_sordellii_UMC4404__.RAST.CDS.1815 or Paeniclostridium_sordellii_UMC4404__.RAST.CDS.2997 or Paeniclostridium_sordellii_UMC4404__.RAST.CDS.1523

13. Hydrolysis of Glycyl-L-glutamate, EC 3.4.11.23
   Glycyl-L-glutamate + Water ⇌ L-glutamate + Glycine  (cytoplasm)
   Genes: Paeniclostridium_sordellii_UMC4404__.RAST.CDS.924 or Paeniclostridium_sordellii_UMC4404__.RAST.CDS.2121 or Paeniclostridium_sordellii_UMC4404__.RAST.CDS.1815 or Paeniclostridium_sordellii_UMC4404__.RAST.CDS.351 or Paeniclostridium_sordellii_UMC4404__.RAST.CDS.2387 or Paeniclostridium_sordellii_UMC4404__.RAST.CDS.2997 or Paeniclostridium_sordellii_UMC4404__.RAST.CDS.1523

14. Hydrolysis of Glycylleucine, EC 3.4.11.2
   Glycylleucine + Water ⇌ Glycine + L-leucine  (cytoplasm)
   Genes: Paeniclostridium_sordellii_UMC4404__.RAST.CDS.924 or Paeniclostridium_sordellii_UMC4404__.RAST.CDS.2121 or Paeniclostridium_sordellii_UMC4404__.RAST.CDS.1815 or Paeniclostridium_sordellii_UMC4404__.RAST.CDS.2387 or Paeniclostridium_sordellii_UMC4404__.RAST.CDS.351 or Paeniclostridium_sordellii_UMC4404__.RAST.CDS.2997 or Paeniclostridium_sordellii_UMC4404__.RAST.CDS.1523

15. Hydrolysis of Glycylphenylalanine, EC 3.4.11.2
   Glycylphenylalanine + Water ⇌ Glycine + L-phenylalanine  (cytoplasm)
   Genes: Paeniclostridium_sordellii_UMC4404__.RAST.CDS.2121 or Paeniclostridium_sordellii_UMC4404__.RAST.CDS.924 or Paeniclostridium_sordellii_UMC4404__.RAST.CDS.1815 or Paeniclostridium_sordellii_UMC4404__.RAST.CDS.351 or Paeniclostridium_sordellii_UMC4404__.RAST.CDS.2387 or Paeniclostridium_sordellii_UMC4404__.RAST.CDS.2997 or Paeniclostridium_sordellii_UMC4404__.RAST.CDS.1523

16. Hydrolysis of Prolylglycine, EC 3.4.13.18
   Glycylproline + Water ⇌ Glycine + L-proline  (cytoplasm)
   Genes: Paeniclostridium_sordellii_UMC4404__.RAST.CDS.2121 or Paeniclostridium_sordellii_UMC4404__.RAST.CDS.924 or Paeniclostridium_sordellii_UMC4404__.RAST.CDS.1815 or Paeniclostridium_sordellii_UMC4404__.RAST.CDS.351 or Paeniclostridium_sordellii_UMC4404__.RAST.CDS.2387 or Paeniclostridium_sordellii_UMC4404__.RAST.CDS.2997 or Paeniclostridium_sordellii_UMC4404__.RAST.CDS.1523

17. Hydrolysis of Glycyl-L-tyrosine, EC 3.4.11.23
   Glycyl-L-tyrosine + Water ⇌ Glycine + L-tyrosine  (cytoplasm)
   Genes: Paeniclostridium_sordellii_UMC4404__.RAST.CDS.2121 or Paeniclostridium_sordellii_UMC4404__.RAST.CDS.924 or Paeniclostridium_sordellii_UMC4404__.RAST.CDS.2387 or Paeniclostridium_sordellii_UMC4404__.RAST.CDS.351 or Paeniclostridium_sordellii_UMC4404__.RAST.CDS.1815 or Paeniclostridium_sordellii_UMC4404__.RAST.CDS.2997 or Paeniclostridium_sordellii_UMC4404__.RAST.CDS.1523

18. Gly-Cys aminopeptidase
   Gly-Cys + Water → L-cysteine + Glycine  (cytoplasm)
   Genes: Paeniclostridium_sordellii_UMC4404__.RAST.CDS.924 or Paeniclostridium_sordellii_UMC4404__.RAST.CDS.2121 or Paeniclostridium_sordellii_UMC4404__.RAST.CDS.2387 or Paeniclostridium_sordellii_UMC4404__.RAST.CDS.351 or Paeniclostridium_sordellii_UMC4404__.RAST.CDS.1815 or Paeniclostridium_sordellii_UMC4404__.RAST.CDS.2997 or Paeniclostridium_sordellii_UMC4404__.RAST.CDS.1523

Genes: Paeniclostridium_sordellii_UMC4404__.RAST.CDS.2121, Paeniclostridium_sordellii_UMC4404__.RAST.CDS.924, Paeniclostridium_sordellii_UMC4404__.RAST.CDS.1815, Paeniclostridium_sordellii_UMC4404__.RAST.CDS.351, Paeniclostridium_sordellii_UMC4404__.RAST.CDS.2387, Paeniclostridium_sordellii_UMC4404__.RAST.CDS.2997, Paeniclostridium_sordellii_UMC4404__.RAST.CDS.1523

Subsystem: Peptide metabolism